# Mismatch repair - Phragmites australis (common reed)
KEGG pathway paua03430
Organism: Phragmites australis (common reed) (Eukaryotes > Plants > Monocots > Grass family)
Projected from a reference pathway through KEGG orthologs, so not all of it need apply to this organism.
Class: Genetic Information Processing > Replication and repair

[Genes]
  133900414: DNA polymerase delta catalytic subunit isoform X1 [K02327; EC 2.7.7.7]
  133899015: DNA polymerase delta subunit 3 [K03504]
  133897796: uncharacterized protein LOC133897796 [K03505]
  133916649: replication protein A 70 kDa DNA-binding subunit B-like [K07466]
  133921097: replication protein A 70 kDa DNA-binding subunit A-like [K07466]
  133922116: replication protein A 70 kDa DNA-binding subunit C-like [K07466]
  133929033: DNA mismatch repair protein MLH1 [K08734]
  133884528: DNA mismatch repair protein MSH2 [K08735]
  133925284: DNA mismatch repair protein MSH3 [K08736]
  133901390: DNA mismatch repair protein MLH3 [K08739]
  133920856: replication protein A 32 kDa subunit A-like [K10739]
  133921703: replication protein A 32 kDa subunit B-like [K10739]
  133909083: replication factor A3 [K10740]
  133903470: DNA ligase 1-like isoform X1 [K10747; EC 6.5.1.1, 6.5.1.6, 6.5.1.7]
  133907699: DNA ligase 1-like [K10747; EC 6.5.1.1, 6.5.1.6, 6.5.1.7]
  133886870: replication factor C subunit 1-like isoform X1 [K10754]
  133913498: replication factor C subunit 5 [K10756]
  133919199: DNA mismatch repair protein PMS2 [K10858]
